Organism: Actinophytocola xanthii. Proteins placed by automatic annotation (unreviewed entries).

Member: anhydro-N-acetylmuramic acid kinase (EC 2.7.1.170). Genes: anmK (BU204_32755, A0A1Q8C5H5)
  1,6-anhydro-N-acetyl-beta-muramate + ATP + H2O = N-acetyl-D-muramate 6-phosphate + ADP + H(+) [RHEA:24952]

Pathway: 1,6-anhydro-N-acetylmuramate degradation (amino-sugar metabolism) in Actinophytocola xanthii.
